Vitamin B12 metabolism in Paraclostridium bifermentans SU1074NT
Subsystem of AGORA2 Paraclostridium bifermentans SU1074NT, a genome-scale metabolic model of Paraclostridium bifermentans SU1074NT, version 2.01. It holds 23 reactions and 12 genes.
Reactions are grouped by the subsystem they have in other AGORA2 strains.

reaction | equation | compartment | EC | gene rule | PMID
adenosylcobyric acid synthase (glutamine-hydrolysing) | Adenosyl cobyrinate diamide + 4 ATP + 4 L-glutamine + 4 H2O -> adenosyl-cobyric acid + 4 ADP + 4 L-glutamate + 4 H+ + 4 phosphate | cytoplasm | 6.3.5.10 | Paraclostridium_bifermentans_SU1074NT__.RAST.CDS.1585 | -
adenosylcobinamide-phosphate synthase | adenosyl-cobyric acid + 1-Aminopropan-2-ol + ATP -> Adenosyl cobinamide + ADP + H+ + phosphate | cytoplasm | 6.3.1.10 | Paraclostridium_bifermentans_SU1074NT__.RAST.CDS.1587 | -
Adenosyl cobinamide kinase | Adenosyl cobinamide + ATP -> Adenosyl cobinamide phosphate + ADP + H+ | cytoplasm | 2.7.1.156 | Paraclostridium_bifermentans_SU1074NT__.RAST.CDS.1582 | -
Adenosyl cobinamide phosphate guanyltransferase | Adenosyl cobinamide phosphate + GTP + H+ -> Adenosine-GDP-cobinamide + Diphosphate | cytoplasm | 2.7.1.156 | Paraclostridium_bifermentans_SU1074NT__.RAST.CDS.1582 | -
Adenosylcobalamin 5-phosphate synthase | Adenosine-GDP-cobinamide + N1-(alpha-D-ribosyl)-5,6-dimethylbenzimidazole -> Adenosylcobalamin + GMP + H+ | cytoplasm | 3.1.3.73 | Paraclostridium_bifermentans_SU1074NT__.RAST.CDS.1583 | -
Adenosyl cobinamide kinase (GTP) | Adenosyl cobinamide + GTP -> Adenosyl cobinamide phosphate + GDP + H+ | cytoplasm | 2.7.1.156 | Paraclostridium_bifermentans_SU1074NT__.RAST.CDS.1582 | -
Cobinamide adenyltransferase | ATP + Cobinamide + H+ <-> Adenosyl cobinamide + triphosphate(5-) | cytoplasm | 2.5.1.17 | - | -
adenosylcobinamide-phosphate synthase | adenosyl-cobyric acid + D-1-Aminopropan-2-ol O-phosphate + ATP -> Adenosyl cobinamide phosphate + ADP + H+ + phosphate | cytoplasm | 6.3.1.10 | Paraclostridium_bifermentans_SU1074NT__.RAST.CDS.1587 | -
precorrin-8X methylmutase | cobalt-precorrin 8 <-> Cobyrinate | cytoplasm | 5.4.1.2 | Paraclostridium_bifermentans_SU1074NT__.RAST.CDS.1590 | -
Oxygen Independent coproporphyrinogen-III oxidase | 2 S-Adenosyl-L-methionine + Coproporphyrinogen III -> 2 CO2 + 2 5-Deoxyadenosine + 2 L-methionine + Protoporphyrinogen IX | cytoplasm | 1.3.99.22 | - | -
precorrin-3B C17-methyltransferase | S-Adenosyl-L-methionine + Precorrin 3B -> S-Adenosyl-L-homocysteine + 3 H+ + Precorrin 4 | cytoplasm | 2.1.1.131 | Paraclostridium_bifermentans_SU1074NT__.RAST.CDS.1596 | -
S adenosyl L methionine precorrin 1 C methyltransferase | S-Adenosyl-L-methionine + Precorrin 1 <-> S-Adenosyl-L-homocysteine + dihydrosirohydrochlorin | cytoplasm | - | Paraclostridium_bifermentans_SU1074NT__.RAST.CDS.1602 | -
S adenosyl L methionine uroporphyrinogen III C methyltransferase | S-Adenosyl-L-methionine + Uroporphyrinogen III <-> S-Adenosyl-L-homocysteine + H+ + Precorrin 1 | cytoplasm | - | Paraclostridium_bifermentans_SU1074NT__.RAST.CDS.1602 | -
precorrin-2 C20-methyltransferase | S-Adenosyl-L-methionine + dihydrosirohydrochlorin -> S-Adenosyl-L-homocysteine + H+ + Precorrin 3 A | cytoplasm | 2.1.1.130 | Paraclostridium_bifermentans_SU1074NT__.RAST.CDS.1599 | -
precorrin-4 C11-methyltransferase | S-Adenosyl-L-methionine + Precorrin 4 -> S-Adenosyl-L-homocysteine + H+ + Precorrin 5 | cytoplasm | 2.1.1.133 | Paraclostridium_bifermentans_SU1074NT__.RAST.CDS.1594 | -
precorrin-8X methylmutase | H+ + Precorrin 8 -> Hydrogenobyrinate | cytoplasm | 5.4.1.2 | Paraclostridium_bifermentans_SU1074NT__.RAST.CDS.1590 | -
alpha-ribazole 5-phosphate phosphatase | N1-(5-Phospho-alpha-D-ribosyl)-5,6-dimethylbenzimidazole + H2O -> phosphate + N1-(alpha-D-ribosyl)-5,6-dimethylbenzimidazole | cytoplasm | 3.1.3.- | Paraclostridium_bifermentans_SU1074NT__.RAST.CDS.1584 | -
sirohydrochlorin cobaltochelatase, irreversible | Co2+ + sirohydrochlorin -> cobalt-precorrin 2 + H+ | cytoplasm | 4.99.1.3 | Paraclostridium_bifermentans_SU1074NT__.RAST.CDS.1598 | -
precorrin-2 C20-methyltransferase | S-Adenosyl-L-methionine + cobalt-precorrin 2 -> S-Adenosyl-L-homocysteine + cobalt-precorrin 3 + H+ | cytoplasm | 2.1.1.130 | Paraclostridium_bifermentans_SU1074NT__.RAST.CDS.1599 | -
precorrin-3B C17-methyltransferase | S-Adenosyl-L-methionine + cobalt-precorrin 3 -> S-Adenosyl-L-homocysteine + cobalt-precorrin 4 | cytoplasm | 2.1.1.131 | Paraclostridium_bifermentans_SU1074NT__.RAST.CDS.1596 | -
precorrin-4 C11-methyltransferase | S-Adenosyl-L-methionine + cobalt-precorrin 4 -> S-Adenosyl-L-homocysteine + cobalt-precorrin 5 + H+ | cytoplasm | 2.1.1.133 | Paraclostridium_bifermentans_SU1074NT__.RAST.CDS.1594 | -
sirohydrochlorin ferrochelatase | Fe2+ + sirohydrochlorin -> 3 H+ + Siroheme | cytoplasm | 2.1.1.107, 1.3.1.76, 4.99.1.4 | Paraclostridium_bifermentans_SU1074NT__.RAST.CDS.1598 | -
threonine-phosphate decarboxylase | H+ + L-Threonine O-3-phosphate -> D-1-Aminopropan-2-ol O-phosphate + CO2 | cytoplasm | 4.1.1.81 | Paraclostridium_bifermentans_SU1074NT__.RAST.CDS.1588 | -

Genes: Paraclostridium_bifermentans_SU1074NT__.RAST.CDS.1582, Paraclostridium_bifermentans_SU1074NT__.RAST.CDS.1587, Paraclostridium_bifermentans_SU1074NT__.RAST.CDS.1585, Paraclostridium_bifermentans_SU1074NT__.RAST.CDS.1583, Paraclostridium_bifermentans_SU1074NT__.RAST.CDS.1599, Paraclostridium_bifermentans_SU1074NT__.RAST.CDS.1596, Paraclostridium_bifermentans_SU1074NT__.RAST.CDS.1594, Paraclostridium_bifermentans_SU1074NT__.RAST.CDS.1590, Paraclostridium_bifermentans_SU1074NT__.RAST.CDS.1602, Paraclostridium_bifermentans_SU1074NT__.RAST.CDS.1584, Paraclostridium_bifermentans_SU1074NT__.RAST.CDS.1598, Paraclostridium_bifermentans_SU1074NT__.RAST.CDS.1588